Organism: Arabidopsis halleri
Source: AhalleriCyc enzyme list, placed on PMN pathways by enzyme name (computationally predicted pathway/genome database)

Steps:
1. H2O + L-arginine => urea + L-ornithine (EC 3.5.3.1)
   enzyme: arginase, encoded by Ah6G33280, Ah6G33310
2. L-ornithine + 2-oxoglutarate => L-glutamate + L-glutamate 5-semialdehyde (EC 2.6.1.13)
   enzyme: ornithine aminotransferase, encoded by Ah8G02220
3. L-glutamate 5-semialdehyde <=> H+ + H2O + (S)-1-pyrroline-5-carboxylate (spontaneous)
4. (S)-1-pyrroline-5-carboxylate + NAD(P)H + 2 H+ => L-proline + NAD(P)+ (EC 1.5.1.2)
   enzyme: pyrroline-5-carboxylate reductase, encoded by Ah6G16120

Genes (4): Ah6G33280, Ah6G33310, Ah8G02220, Ah6G16120

This is the pathway L-arginine degradation VI (arginase 2 pathway)

Identifier: ARG-PRO-PWY
Pathway class: L-arginine Degradation
Linked pathways: L-proline -> L-proline degradation
Evidence in the reference record: computational

Summary (from the reference record of this pathway):
In AraCyc: The existence of this pathway in Arabidopsis is supported by literature evidence. Arabidopsis enzymes were found for each step of this pathway, suggesting its existence in this organism. However the pathway as it is presented remains to be confirmed. The computational assignment of enzymes and genes to the pathway remains to be validated. In the meantime, more information on curated enzymes from other species can be obtained by clicking on the pathway unification link to MetaCyc (see below).
